Nicotinate and nicotinamide metabolism - Fusobacterium canifelinum
KEGG pathway fci00760
Organism: Fusobacterium canifelinum (Prokaryotes > Bacteria > Fusobacteriota > Fusobacterium)
The steps and any description are KEGG's general ones. This genome's genes are matched to them by orthology.
Class: Metabolism > Metabolism of cofactors and vitamins

## NAD biosynthesis, aspartate => quinolinate => NAD (module M00115, partly present)
1. L-Aspartate => Iminoaspartate. Reaction R00481 or R07410 or R07407. No gene is listed for this step.
2. Iminoaspartate => Quinolinate. Quinolinate + 2 H2O + Orthophosphate <=> Iminoaspartate + Glycerone phosphate (R04292, EC 2.5.1.72). Catalysed by quinolinate synthase: nadA (I6I83_01090).
3. Quinolinate => Nicotinate D-ribonucleotide. Reaction R03348. No gene is listed for this step.
4. Nicotinate D-ribonucleotide <=> Deamino-NAD+. ATP + Nicotinate D-ribonucleotide <=> Diphosphate + Deamino-NAD+ (R03005, EC 2.7.7.18). Catalysed by nicotinate-nucleotide adenylyltransferase: nadD (I6I83_05925).
5. Deamino-NAD+ => NAD+. ATP + Deamino-NAD+ + Ammonia <=> AMP + Diphosphate + NAD+ (R00189, EC 6.3.1.5). Catalysed by NAD+ synthase: I6I83_05545.

## Further reactions
- Nicotinate D-ribonucleotide <=> Nicotinate. Nicotinate D-ribonucleotide + Diphosphate + ADP + Orthophosphate <=> Nicotinate + 5-Phospho-alpha-D-ribose 1-diphosphate + ATP + H2O + H+ (R01724, EC 6.3.4.21). Catalysed by nicotinate phosphoribosyltransferase: I6I83_04630.
- Nicotinate D-ribonucleoside <=> Nicotinate. Nicotinate D-ribonucleoside + Orthophosphate <=> Nicotinate + alpha-D-Ribose 1-phosphate + H+ (R02295, EC 2.4.2.1). Catalysed by purine-nucleoside phosphorylase: deoD (I6I83_09500).
- Nicotinamide D-ribonucleotide <=> NAD+. ATP + Nicotinamide D-ribonucleotide <=> Diphosphate + NAD+ (R00137, EC 2.7.7.18). Catalysed by nicotinate-nucleotide adenylyltransferase: nadD.
- NAD+ => NADP+. ATP + NAD+ <=> ADP + NADP+ (R00104, EC 2.7.1.23). Catalysed by NAD+ kinase: I6I83_04160.
- NAD+ => Nicotinamide. NAD+ + Histone N6-acetyl-L-lysine + H2O <=> Nicotinamide + Histone-L-lysine + O-Acetyl-ADP-ribose + H+ (R10633, EC 2.3.1.286). Catalysed by NAD-dependent protein deacetylase/lipoamidase: I6I83_05620.
- NAD+ => Nicotinamide. NAD+ + Protein N6-acetyl-L-lysine + H2O <=> Nicotinamide + Protein lysine + O-Acetyl-ADP-ribose + H+ (R10634, EC 2.3.1.286). Catalysed by NAD-dependent protein deacetylase/lipoamidase: I6I83_05620.
- Nicotinamide-beta-riboside <=> Nicotinamide. Nicotinamide-beta-riboside + Orthophosphate <=> Nicotinamide + alpha-D-Ribose 1-phosphate (R02294, EC 2.4.2.1). Catalysed by purine-nucleoside phosphorylase: deoD.
